KDO(2)-lipid A biosynthesis in Pontibaca methylaminivorans

Class: Glycolipid biosynthesis. Proteins placed by automatic annotation (unreviewed entries).

Other members. Genes: acpP (SAMN05421849_0317, A0A1R3WC15)
